Cellular respiration > oxidative phosphorylation > NADH dehydrogenase complex > non-core modules > alpha subcomplex
Cucumis sativus L., MapMan bin assignment (PLAZA 5.0)

Identifier: 2.4.1.4.1
Parent bin: Cellular respiration > oxidative phosphorylation > NADH dehydrogenase complex > non-core modules
Child terms with annotated genes: Cellular respiration > oxidative phosphorylation > NADH dehydrogenase complex > non-core modules > alpha subcomplex > component NDUFA1 (1); Cellular respiration > oxidative phosphorylation > NADH dehydrogenase complex > non-core modules > alpha subcomplex > component NDUFA13 (1); Cellular respiration > oxidative phosphorylation > NADH dehydrogenase complex > non-core modules > alpha subcomplex > component NDUFA3 (1); Cellular respiration > oxidative phosphorylation > NADH dehydrogenase complex > non-core modules > alpha subcomplex > component NDUFA5 (1); Cellular respiration > oxidative phosphorylation > NADH dehydrogenase complex > non-core modules > alpha subcomplex > component NDUFA6 (1); Cellular respiration > oxidative phosphorylation > NADH dehydrogenase complex > non-core modules > alpha subcomplex > component NDUFA7 (1); Cellular respiration > oxidative phosphorylation > NADH dehydrogenase complex > non-core modules > alpha subcomplex > component NDUFA8 (1); Cellular respiration > oxidative phosphorylation > NADH dehydrogenase complex > non-core modules > alpha subcomplex > component NDUFA9 (1); Cellular respiration > oxidative phosphorylation > NADH dehydrogenase complex > non-core modules > alpha subcomplex > component NDUFA12 (1)

Cellular respiration > oxidative phosphorylation > NADH dehydrogenase complex > non-core modules > alpha subcomplex > component NDUFA1 (1):
- CsaV3_4G027390

Cellular respiration > oxidative phosphorylation > NADH dehydrogenase complex > non-core modules > alpha subcomplex > component NDUFA13 (1):
- CsaV3_2G012290

Cellular respiration > oxidative phosphorylation > NADH dehydrogenase complex > non-core modules > alpha subcomplex > component NDUFA3 (1):
CsaV3_6G008500

Cellular respiration > oxidative phosphorylation > NADH dehydrogenase complex > non-core modules > alpha subcomplex > component NDUFA5 (1):
CsaV3_3G017590

Cellular respiration > oxidative phosphorylation > NADH dehydrogenase complex > non-core modules > alpha subcomplex > component NDUFA6 (1):
CsaV3_5G036890

Cellular respiration > oxidative phosphorylation > NADH dehydrogenase complex > non-core modules > alpha subcomplex > component NDUFA7 (1):
CsaV3_1G006060

Cellular respiration > oxidative phosphorylation > NADH dehydrogenase complex > non-core modules > alpha subcomplex > component NDUFA8 (1):
- CsaV3_1G037430

Cellular respiration > oxidative phosphorylation > NADH dehydrogenase complex > non-core modules > alpha subcomplex > component NDUFA9 (1):
CsaV3_6G007320

Cellular respiration > oxidative phosphorylation > NADH dehydrogenase complex > non-core modules > alpha subcomplex > component NDUFA12 (1):
- CsaV3_5G005640
